Protein ubiquitination in Danionella cerebrum

Class: Protein modification. Proteins placed by automatic annotation (unreviewed entries).

Member: non-specific serine/threonine protein kinase (EC 2.7.11.1). Genes: DNTS_004437 (A0A553R7A9)
  L-seryl-[protein] + ATP = O-phospho-L-seryl-[protein] + ADP + H(+) [RHEA:17989]
  L-threonyl-[protein] + ATP = O-phospho-L-threonyl-[protein] + ADP + H(+) [RHEA:46608]
Member: non-specific serine/threonine protein kinase (EC 2.7.11.1). Genes: DNTS_034846 (A0A553NGW8)
  L-threonyl-[protein] + ATP = O-phospho-L-threonyl-[protein] + ADP + H(+) [RHEA:46608]
  L-seryl-[protein] + ATP = O-phospho-L-seryl-[protein] + ADP + H(+) [RHEA:17989]
Other members. Genes: DNTS_033670 (A0A553ML55), DNTS_031168 (A0A553MLR2), DNTS_011429 (A0A553MM30), DNTS_021280 (A0A553MM91), DNTS_009198 (A0A553MMT8), DNTS_001619 (A0A553MN74), DNTS_001613 (A0A553MN86), DNTS_001622 (A0A553MN95), DNTS_020701 (A0A553MP34), DNTS_020753 (A0A553MPB5), DNTS_020782 (A0A553MPE6), DNTS_025650 (A0A553MRJ3), DNTS_025647 (A0A553MRJ4), DNTS_007818 (A0A553MSD2), DNTS_015268 (A0A553MSK7), DNTS_021033 (A0A553MU30), DNTS_023922 (A0A553MUZ2), DNTS_023920 (A0A553MUZ5), DNTS_023940 (A0A553MV30), DNTS_023997 (A0A553MVB4), DNTS_003301 (A0A553MVP7), DNTS_023479 (A0A553MWG5), DNTS_027640 (A0A553MX88), DNTS_027339 (A0A553MXX4), RNF168 (DNTS_022704, A0A553MY03), DNTS_022726 (A0A553MY72), DNTS_009554 (A0A553N106), DNTS_012004 (A0A553N3T5), RNF8 (DNTS_007168, A0A553N4P4), DNTS_007134 (A0A553NAN9), DNTS_004865 (A0A553NGQ1), DNTS_034849 (A0A553NGS6), DNTS_004397 (A0A553NH61), DNTS_018609 (A0A553NIW0), DNTS_015216 (A0A553NJH9), DNTS_033529 (A0A553NKJ9), DNTS_028306 (A0A553NL79), DNTS_023460 (A0A553NLK4), DNTS_005364 (A0A553NM04), DNTS_007781 (A0A553NMJ6), DNTS_011630 (A0A553NMN1), DNTS_009574 (A0A553NMX3), DNTS_004768 (A0A553NN18), DNTS_003623 (A0A553NRG8), DNTS_003635 (A0A553NRJ4), DNTS_034732 (A0A553NRQ3), DNTS_015346 (A0A553NWS1), DNTS_005776 (A0A553PIW8), DNTS_014712 (A0A553PMP5), DNTS_029761 (A0A553PUI5), DNTS_008148 (A0A553PUR3), DNTS_011416 (A0A553PVY2), DNTS_009367 (A0A553PX35), DNTS_002488 (A0A553PXK0), DNTS_002494 (A0A553PXK6), DNTS_007883 (A0A553PXL9), DNTS_013817 (A0A553PXT8), DNTS_030588 (A0A553PY20), DNTS_022053 (A0A553PYS2), DNTS_022058 (A0A553PYV0), DNTS_022074 (A0A553PYV2), DNTS_013447 (A0A553PZL4), DNTS_021445 (A0A553Q0Z2), DNTS_006198 (A0A553Q1N4), DNTS_014658 (A0A553Q1V1), DNTS_009933 (A0A553Q235), DNTS_026036 (A0A553Q2L0), DNTS_001283 (A0A553Q3K6), DNTS_003191 (A0A553Q425), DNTS_009549 (A0A553Q532), DNTS_008798 (A0A553Q6S6), DNTS_021023 (A0A553Q7R5), DNTS_004206 (A0A553Q919), DNTS_009022 (A0A553QAE9), DNTS_009101 (A0A553QAM1), DNTS_009162 (A0A553QAY4), DNTS_031717 (A0A553QB70), DNTS_035293 (A0A553QBZ8), DNTS_018539 (A0A553QCR7), DNTS_010067 (A0A553QCT7), DNTS_010193 (A0A553QD77), DNTS_005225 (A0A553QDB1), DNTS_005235 (A0A553QDD8), DNTS_013003 (A0A553QDJ2), DNTS_026884 (A0A553QE24), DNTS_014074 (A0A553QF01), DNTS_028835 (A0A553QF96), DNTS_006276 (A0A553QFJ3), DNTS_029661 (A0A553QFK5), DNTS_022160 (A0A553QGH5), DNTS_004576 (A0A553QGS0), DNTS_018083 (A0A553QGV9), DNTS_014789 (A0A553QH63), DNTS_021522 (A0A553QI81), DNTS_018255 (A0A553QJD4), DNTS_033341 (A0A553QJN9), DNTS_023630 (A0A553QK44), DNTS_034163 (A0A553QKP6), DNTS_034650 (A0A553QKU0), DNTS_003708 (A0A553QKY1), DNTS_002896 (A0A553QL31), DNTS_021659 (A0A553QM01), DNTS_028524 (A0A553QM51), DNTS_000552 (A0A553QND9), DNTS_014480 (A0A553QNM6), DNTS_013312 (A0A553QQU4), DNTS_029824 (A0A553QRE6), DNTS_005707 (A0A553QSE3), DNTS_014838 (A0A553QSN2), DNTS_005743 (A0A553QTZ4), DNTS_023784 (A0A553QV75), DNTS_013073 (A0A553QVA4), DNTS_027326 (A0A553QVV2), DNTS_028357 (A0A553QW27), DNTS_011375 (A0A553QWW3), DNTS_011369 (A0A553QXG1), DNTS_021576 (A0A553QXH9), DNTS_021614 (A0A553QY35), DNTS_034094 (A0A553QZE6), DNTS_017813 (A0A553R089), DNTS_017844 (A0A553R0A1), DNTS_021434 (A0A553R154), DNTS_012837 (A0A553R1C7), DNTS_021823 (A0A553R2B5), DNTS_004712 (A0A553R2Y8), DNTS_007296 (A0A553R2Z4), DNTS_024243 (A0A553R350), DNTS_024255 (A0A553R366), DNTS_024245 (A0A553R375), DNTS_033787 (A0A553R3P4), DNTS_033574 (A0A553R450), DNTS_032791 (A0A553R4M2), DNTS_020328 (A0A553R4Q1), DNTS_016603 (A0A553R5F4), DNTS_013756 (A0A553R5P8), DNTS_004748 (A0A553R603), DNTS_035483 (A0A553R687), DNTS_008284 (A0A553R6H7), DNTS_008290 (A0A553R6I9), DNTS_000291 (A0A553R6Z8), DNTS_004437 (A0A553R7A6), DNTS_005287 (A0A553R8U4), DNTS_005882 (A0A553R8W5), DNTS_020825 (A0A553RBH2), DNTS_021944 (A0A553RCC2), DNTS_033583 (A0A553RCX1), DNTS_020917 (A0A553RD88), DNTS_002563 (A0A553RDL9), DNTS_014115 (A0A553RF85), DNTS_018423 (A0A553RGV5), DNTS_005215 (A0A553RH72), DNTS_006526 (A0A553RHP2), DNTS_031649 (A0A553RIQ0), DNTS_005419 (A0A553RKM3), DNTS_027491 (A0A553RMD2), DNTS_000509 (A0A553RMV2), DNTS_018531 (A0A553RNH1), DNTS_002580 (A0A553RPP0)
